EMBL GEMs Leptospira wolbachii serovar Codice str CDC: Amino Acid Metabolism
Organism: Leptospira wolbachii serovar Codice str CDC
4 reactions and 4 genes.
The model file names no subsystems; reactions are grouped by the subsystem or pathway that their identifiers have in BiGG, VMH, KEGG or MetaCyc, so a group may be only a fragment of its pathway.

reaction | equation | compartment | EC | gene rule | PMID
LL-diaminopimelate aminotransferase | LL-2,6-Diaminoheptanedioate + 2-Oxoglutarate => L-Glutamate + H+ + H2O + 2,3,4,5-Tetrahydrodipicolinate | cytosol | 2.6.1.83 | WP_015682296.1 | -
Ornithine transacetylase | N2-Acetyl-L-ornithine + L-Glutamate <=> N-Acetyl-L-glutamate + Ornithine | cytosol | 2.3.1.35 | WP_015679896.1 or WP_015681773.1 | -
Phenylacetate-CoA ligase (indoleacetate) | ATP + CoA + Indole 3 acetate => AMP + Diphosphate + S-2-(indol-3-yl)acetyl-CoA | cytosol | - | - | -
PUTA3 | L-Glutamate 5-semialdehyde + H2O + NAD+ => L-Glutamate + 2 H+ + NADH | cytosol | 1.2.1.88 | WP_015681469.1 | -